A KEGG organism pathway
Organism: Leptospira kirschneri (Prokaryotes > Bacteria > Spirochaetota > Leptospira)
The steps and any description are KEGG's general ones. This genome's genes are matched to them by orthology.

Reaction sequence 1:
(1) L-Glutamate => N-Acetyl-L-glutamate. Acetyl-CoA + L-Glutamate <=> CoA + N-Acetyl-L-glutamate (R00259, EC 2.3.1.1). Catalysed by glutamate N-acetyltransferase / amino-acid N-acetyltransferase: argJ (FH602_06975).
(2) N-Acetyl-L-glutamate => N-Acetyl-L-glutamate 5-phosphate. ATP + N-Acetyl-L-glutamate <=> ADP + N-Acetyl-L-glutamate 5-phosphate (R02649, EC 2.7.2.8). Catalysed by acetylglutamate kinase: argB (FH602_01435), FH602_11805.
(3) N-Acetyl-L-glutamate 5-phosphate => N-Acetyl-L-glutamate 5-semialdehyde. N-Acetyl-L-glutamate 5-semialdehyde + Orthophosphate + NADP+ <=> N-Acetyl-L-glutamate 5-phosphate + NADPH + H+ (R03443, EC 1.2.1.38). Catalysed by N-acetyl-gamma-glutamyl-phosphate reductase: argC (FH602_17295).
(4) N-Acetyl-L-glutamate 5-semialdehyde => N-Acetylornithine. N-Acetylornithine + 2-Oxoglutarate <=> N-Acetyl-L-glutamate 5-semialdehyde + L-Glutamate (R02283, EC 2.6.1.11). Catalysed by acetylornithine/N-succinyldiaminopimelate aminotransferase: FH602_17400.
(5) N-Acetylornithine <=> L-Ornithine. N-Acetylornithine + L-Glutamate <=> L-Ornithine + N-Acetyl-L-glutamate (R02282, EC 2.3.1.35). Catalysed by glutamate N-acetyltransferase / amino-acid N-acetyltransferase: argJ.

Reaction sequence 2:
(1) Carbamoyl phosphate + L-Ornithine => L-Citrulline. Carbamoyl phosphate + L-Ornithine <=> Orthophosphate + L-Citrulline (R01398, EC 2.1.3.3). Catalysed by ornithine carbamoyltransferase: FH602_11255.
(2) L-Citrulline + L-Aspartate => N-(L-Arginino)succinate. ATP + L-Citrulline + L-Aspartate <=> AMP + Diphosphate + N-(L-Arginino)succinate (R01954, EC 6.3.4.5). Catalysed by argininosuccinate synthase: FH602_04605.
(3) N-(L-Arginino)succinate => L-Arginine + Fumarate. N-(L-Arginino)succinate <=> Fumarate + L-Arginine (R01086, EC 4.3.2.1). Catalysed by argininosuccinate lyase: argH (FH602_17770).

Reaction sequence 3 (genes listed for only part of it):
(1) Ammonia => L-Glutamine. ATP + L-Glutamate + Ammonia <=> ADP + Orthophosphate + L-Glutamine (R00253, EC 6.3.1.2). Catalysed by glutamine synthetase: glnA (FH602_14405).
(2) L-Glutamine => Carbamoyl phosphate. 2 ATP + L-Glutamine + HCO3- + H2O <=> 2 ADP + Orthophosphate + L-Glutamate + Carbamoyl phosphate (R00575, EC 6.3.5.5). Catalysed by carbamoyl-phosphate synthase large subunit: carB (FH602_20350); carbamoyl-phosphate synthase small subunit: carA (FH602_14155).
(3) Carbamoyl phosphate => L-Citrulline. Reaction R01398 (FH602_11255), as in step 1 of reaction sequence 2.
(4) L-Citrulline => N-(L-Arginino)succinate. Reaction R01954 (FH602_04605), as in step 2 of reaction sequence 2.
(5) N-(L-Arginino)succinate => L-Arginine. Reaction R01086 (argH), as in step 3 of reaction sequence 2.
(6) L-Arginine => CO2 + Ammonia. Reaction R13308. No gene is listed for this step.

Further reactions:
- L-Glutamine => Ammonia. L-Glutamine + H2O <=> L-Glutamate + Ammonia (R00256, EC 3.5.1.2, 6.3.5.5). Catalysed by carbamoyl-phosphate synthase large subunit: carB; carbamoyl-phosphate synthase small subunit: carA; phosphoribosylformylglycinamidine synthase subunit PurQ / glutaminase: purQ (FH602_20020).
- 2-Oxoglutarate => L-Glutamate. L-Aspartate + 2-Oxoglutarate <=> Oxaloacetate + L-Glutamate (R00355, EC 2.6.1.1). Catalysed by aspartate aminotransferase: FH602_17510.

Name of this pathway: Arginine biosynthesis - Leptospira kirschneri
KEGG pathway lkr00220
Class: Metabolism > Amino acid metabolism

Modules complete in this genome:
- Ornithine biosynthesis, glutamate => ornithine (M00028)
- Arginine biosynthesis, ornithine => arginine (M00844)
